One subsystem of phaeogem Pelvetia canaliculata, a genome-scale metabolic model of Pelvetia canaliculata: 5 reactions and 29 genes.

1. glycogen phosphorylase
   a glycogen + phosphate -> α-D-glucopyranose 1-phosphate + an α-limit dextrin  (cytosol)
   Genes: (P_canaliculata_contig1395_5075_1) or (P_canaliculata_contig487_17465_1)

2. alpha-D-Glucose 1-phosphate 1,6-phosphomutase
   α-D-glucopyranose 1-phosphate <-> D-glucopyranose 6-phosphate  (cytosol)
   Genes: (P_canaliculata_contig1855_9349_1) or (P_canaliculata_contig8838_22693_1) or (P_canaliculata_contig1860_9387_1) or (P_canaliculata_contig36_14936_1) or (P_canaliculata_contig10038_98_1) or (P_canaliculata_contig8_21696_1) or (P_canaliculata_contig8_21686_1) or (P_canaliculata_contig143_5518_1 and P_canaliculata_contig1860_9387_1) or (P_canaliculata_contig1837_9285_1)

3. Amylomaltase (maltotriose)
   maltotetraose + D-glucopyranose <-> maltotriose + maltose  (cytosol)
   Genes: P_canaliculata_contig186_9375_1

4. Maltodextrin glucosidase (maltotriose)
   maltotriose + H2O -> maltose + D-glucopyranose  (cytosol)
   Genes: (P_canaliculata_contig22019_10838_1) or (P_canaliculata_contig3418_14554_1) or (P_canaliculata_contig16207_7654_1) or (P_canaliculata_contig1006_131_1 and P_canaliculata_contig540_18302_1)

5. ATP:D-glucose 6-phosphotransferase
   D-glucopyranose + ATP -> D-glucopyranose 6-phosphate + ADP + H+  (cytosol)
   Genes: (P_canaliculata_contig32160_14043_1) or (P_canaliculata_contig2589_12211_1 and P_canaliculata_contig18067_9167_1) or (P_canaliculata_contig134678_4455_1) or (P_canaliculata_contig29589_13378_1 and P_canaliculata_contig5341_18230_1) or (P_canaliculata_contig18067_9167_1) or (P_canaliculata_contig134678_4455_1 and P_canaliculata_contig171036_8656_1) or (P_canaliculata_contig171036_8656_1) or (P_canaliculata_contig2589_12209_1 and P_canaliculata_contig12042_2650_1) or (P_canaliculata_contig17574_8894_1 and P_canaliculata_contig48577_17450_1) or (P_canaliculata_contig8_21685_1)

Subsystem: glycogen degradation I